L-isoleucine biosynthesis III in Paragemmobacter aquarius
Subsystem of Gemmobacter-aquarius (paromita98/RECONSTRUCTION-OF-GENOME-SCALE-METABOLIC-MODEL), a genome-scale metabolic model of Paragemmobacter aquarius. It holds 21 reactions and 7 genes.

1. L-Leucine:2-oxoglutarate aminotransferase, EC 2.6.1.42
   2-Oxoglutarate + L-Leucine <-> L-Glutamate + 4MOP  (cytosol)
   Genes: NZ_CP028918_1_3520090_3519260
   KEGG R01090; MetaNetX MNXR96229

2. L-Valine:2-oxoglutarate aminotransferase, EC 2.6.1.42
   2-Oxoglutarate + L-Valine <-> L-Glutamate + 3-Methyl-2-oxobutanoate  (cytosol)
   Genes: NZ_CP028918_1_3520090_3519260
   KEGG R01214; MetaNetX MNXR96230

3. L-Isoleucine:2-oxoglutarate aminotransferase, EC 2.6.1.42
   2-Oxoglutarate + L-Isoleucine <-> L-Glutamate + 3MOP  (cytosol)
   Genes: NZ_CP028918_1_3520090_3519260
   KEGG R02199; MetaNetX MNXR96228

4. (R)-2,3-Dihydroxy-3-methylbutanoate:NADP+ oxidoreductase (isomerizing), EC 1.1.1.86, 1.1.1.89
   NADP + (2R)-2,3-dihydroxy-3-methylbutanoate <-> H+ + NADPH + (2S)-2-hydroxy-2-methyl-3-oxobutanoate  (cytosol)
   Genes: NZ_CP028918_1_2355410_2356429

5. (S)-2-Acetolactate pyruvate-lyase (carboxylating), EC 2.2.1.6, 4.1.3.18
   TPP + (2S)-2-hydroxy-2-methyl-3-oxobutanoate <-> Pyruvate + 2-Hydroxyethyl-ThPP  (cytosol)
   Genes: NZ_CP028918_1_1939877_1941601

6. pyruvate:pyruvate acetaldehydetransferase (decarboxylating), EC 2.2.1.6, 4.1.3.18
   H+ + 2 Pyruvate -> CO2 + ALCTT  (cytosol)
   Genes: NZ_CP028918_1_1939877_1941601
   KEGG R00006; MetaNetX MNXR106335

7. 2-Acetolactate pyruvate-lyase (carboxylating), EC 2.2.1.6, 4.1.3.18
   ALCTT + TPP <-> Pyruvate + 2-Hydroxyethyl-ThPP  (cytosol)
   Genes: NZ_CP028918_1_1939877_1941601
   KEGG R03050; MetaNetX MNXR107912

8. pyruvate:thiamin diphosphate acetaldehydetransferase (decarboxylating), EC 2.2.1.6, 4.1.3.18
   H+ + Pyruvate + TPP -> CO2 + 2-Hydroxyethyl-ThPP  (cytosol)
   Genes: NZ_CP028918_1_1939877_1941601
   KEGG R00014; MetaNetX MNXR102428

9. (S)-2-Aceto-2-hydroxybutanoate pyruvate-lyase (carboxylating), EC 2.2.1.6, 4.1.3.18
   2-Hydroxyethyl-ThPP + 2-Oxobutyrate <-> TPP + 2-Aceto-2-hydroxybutanoate  (cytosol)
   Genes: NZ_CP028918_1_1939877_1941601

10. (S)-2-Aceto-2-hydroxybutanoate:NADP+ oxidoreductase (isomerizing), EC 1.1.1.86, 1.1.1.89
   2-Aceto-2-hydroxybutanoate <-> (R)-3-Hydroxy-3-methyl-2-oxopentanoate  (cytosol)
   Genes: NZ_CP028918_1_2355410_2356429

11. (R)-2,3-Dihydroxy-3-methylpentanoate:NADP+ oxidoreductase (isomerizing), EC 1.1.1.86, 1.1.1.89
   NADP + 2,3-Dihydroxy-3-methylvalerate <-> H+ + NADPH + (R)-3-Hydroxy-3-methyl-2-oxopentanoate  (cytosol)
   Genes: NZ_CP028918_1_2355410_2356429

12. ketol-acid reductoisomerase (2-Acetolactate), EC 1.1.1.86, 1.1.1.89
   H+ + NADPH + 2-Aceto-2-hydroxybutanoate <-> NADP + 2,3-Dihydroxy-3-methylvalerate  (cytosol)
   Genes: NZ_CP028918_1_2355410_2356429

13. (R)-2,3-Dihydroxy-3-methylpentanoate hydro-lyase, EC 4.2.1.9
   2,3-Dihydroxy-3-methylvalerate -> H2O + 3MOP  (cytosol)
   Genes: NZ_CP028918_1_1086073_1087899 or NZ_CP028918_1_1930496_1932289 or NZ_CP028918_1_2882467_2884197 or NZ_CP028918_1_565396_563747

14. dihydroxy-acid dehydratase (2,3-dihydroxy-3-methylpentanoate), EC 4.2.1.9
   2,3-Dihydroxy-3-methylvalerate -> H2O + (R)-2-Oxo-3-methylpentanoate  (cytosol)
   Genes: NZ_CP028918_1_1086073_1087899 or NZ_CP028918_1_1930496_1932289 or NZ_CP028918_1_2882467_2884197 or NZ_CP028918_1_565396_563747

15. pyruvate:2-oxobutanoate acetaldehydetransferase (decarboxylating), EC 2.2.1.6, 4.1.3.18
   H+ + Pyruvate + 2-Oxobutyrate -> CO2 + 2-Aceto-2-hydroxybutanoate  (cytosol)
   Genes: NZ_CP028918_1_1939877_1941601

16. pyruvate:pyruvate acetaldehydetransferase (decarboxylating), EC 2.2.1.6, 4.1.3.18
   H+ + 2 Pyruvate -> CO2 + (2S)-2-hydroxy-2-methyl-3-oxobutanoate  (cytosol)
   Genes: NZ_CP028918_1_1939877_1941601

17. (S)-2-Acetolactate methylmutase, EC 1.1.1.86, 1.1.1.89
   (2S)-2-hydroxy-2-methyl-3-oxobutanoate <-> 2-Oxo-3-hydroxyisovalerate  (cytosol)
   Genes: NZ_CP028918_1_2355410_2356429

18. (R)-2,3-Dihydroxy-3-methylbutanoate:NADP+ oxidoreductase (isomerizing), EC 1.1.1.86, 1.1.1.89
   NADP + 2,3-Dihydroxy-isovalerate <-> H+ + NADPH + 2-Oxo-3-hydroxyisovalerate  (cytosol)
   Genes: NZ_CP028918_1_2355410_2356429

19. 2,3-Dihydroxy-3-methylbutanoate:NADP+ oxidoreductase (isomerizing), EC 1.1.1.86, 1.1.1.89
   H+ + ALCTT + NADPH -> NADP + 2,3-Dihydroxy-isovalerate  (cytosol)
   Genes: NZ_CP028918_1_2355410_2356429
   KEGG R03051; MetaNetX MNXR107913

20. 2,3-Dihydroxy-3-methylbutanoate hydro-lyase, EC 4.2.1.9
   2,3-Dihydroxy-isovalerate -> H2O + 3-Methyl-2-oxobutanoate  (cytosol)
   Genes: NZ_CP028918_1_1086073_1087899 or NZ_CP028918_1_1930496_1932289 or NZ_CP028918_1_2882467_2884197 or NZ_CP028918_1_565396_563747
   KEGG R01209; MetaNetX MNXR106867

21. (R)-2,3-Dihydroxy-3-methylbutanoate hydro-lyase, EC 4.2.1.9
   (2R)-2,3-dihydroxy-3-methylbutanoate -> H2O + 3-Methyl-2-oxobutanoate  (cytosol)
   Genes: NZ_CP028918_1_1086073_1087899 or NZ_CP028918_1_1930496_1932289 or NZ_CP028918_1_2882467_2884197 or NZ_CP028918_1_565396_563747